Organism: Cardamine hirsuta
Source: MapMan bin assignment (PLAZA 5.0)

Genes assigned to this bin (1):
- CARHR079910

MapMan bin: Cytoskeleton organisation > microfilament network > actin polymerisation > actin capping protein heterodimer > component alpha
Identifier: 20.2.2.7.1
Parent bin: Cytoskeleton organisation > microfilament network > actin polymerisation > actin capping protein heterodimer
